MapMan bin: Protein translocation > chloroplast > inner envelope TIC translocation system > TIC-20 complex > component Tic214
Species: Arabidopsis thaliana
Database: MapMan bin assignment (MapMan store resource 532)
Identifier: 23.1.3.1.2
Parent bin: Protein translocation > chloroplast > inner envelope TIC translocation system > TIC-20 complex

Genes assigned to this bin (1):
- ycf1
